Organism: Microbacterium bovistercoris. Proteins placed by automatic annotation (unreviewed entries).

Member: methylisocitrate lyase (EC 4.1.3.30). Genes: prpB (DY023_04155, A0A371NW44)
  (2S,3R)-3-hydroxybutane-1,2,3-tricarboxylate = pyruvate + succinate [RHEA:16809]
Member: 3-isopropylmalate dehydratase (EC 4.2.1.33). Genes: leuC (DY023_12935, A0A371NRM1)
  (2R,3S)-3-isopropylmalate = (2S)-2-isopropylmalate [RHEA:32287]

Pathway: propanoate degradation (organic acid metabolism) in Microbacterium bovistercoris.
